L-methionine biosynthesis via de novo pathway in Pseudoselenomonas caprae

Class: Amino-acid biosynthesis. Proteins placed by automatic annotation (unreviewed entries).

Sub-pathway: L-homoserine from L-aspartate
Step 1 of 3: aspartate kinase (EC 2.7.2.4). Genes: FZ041_05520 (A0A5D6WRB7)
  L-aspartate + ATP = 4-phospho-L-aspartate + ADP [RHEA:23776]
Step 2 of 3: aspartate-semialdehyde dehydrogenase (EC 1.2.1.11). Genes: asd (FZ041_02580, A0A5D6WUZ9)
  L-aspartate 4-semialdehyde + phosphate + NADP(+) = 4-phospho-L-aspartate + NADPH + H(+) [RHEA:24284]
Step 3 of 3: homoserine dehydrogenase (EC 1.1.1.3). Genes: FZ041_07045 (A0A5D6WNW5)
  L-homoserine + NADP(+) = L-aspartate 4-semialdehyde + NADPH + H(+) [RHEA:15761]

Sub-pathway: L-methionine from L-homocysteine (MetH route)
Step 1 of 1: methionine synthase (EC 2.1.1.13). Genes: FZ041_05925 (A0A5D6WQ24)
  (6S)-5-methyl-5,6,7,8-tetrahydrofolate + L-homocysteine = (6S)-5,6,7,8-tetrahydrofolate + L-methionine [RHEA:11172]

Sub-pathway: O-acetyl-L-homoserine from L-homoserine
Step 1 of 1: homoserine O-acetyltransferase (EC 2.3.1.31). Genes: metA (FZ041_00800, A0A5D6WT05)
  L-homoserine + acetyl-CoA = O-acetyl-L-homoserine + CoA [RHEA:13701]
